AGORA2 Lactobacillus animalis ERR2221125: Purine synthesis
Organism: Lactobacillus animalis ERR2221125
11 reactions and 13 genes.
Reactions are grouped by the subsystem they have in other AGORA2 strains.

1. adenylsuccinate lyase, EC 4.3.2.2
   N6-(1,2-Dicarboxyethyl)-AMP <=> AMP + Fumarate  (cytoplasm)
   Genes: ERR2221125.contigs.RAST.CDS.1800
   Rhea 16856; KEGG R01083; MetaNetX MNXR95493

2. adenylosuccinate lyase, EC 4.3.2.2
   (S)-2-[5-Amino-1-(5-phospho-D-ribosyl)imidazole-4-carboxamido]succinate <=> 5-Amino-1-(5-Phospho-D-ribosyl)imidazole-4-carboxamide + Fumarate  (cytoplasm)
   Genes: ERR2221125.contigs.RAST.CDS.1800
   MetaNetX MNXR95494

3. Phosphoribosylaminoimidazolecarboxamide Formyltransferase, EC 2.1.2.3
   10-Formyltetrahydrofolate + 5-Amino-1-(5-Phospho-D-ribosyl)imidazole-4-carboxamide <=> 5-Formamido-1-(5-phospho-D-ribosyl)imidazole-4-carboxamide + 5,6,7,8-Tetrahydrofolate  (cytoplasm)
   Genes: ERR2221125.contigs.RAST.CDS.1792 and ERR2221125.contigs.RAST.CDS.1792
   Rhea 22195; KEGG R04560; MetaNetX MNXR95639

4. IMP Cyclohydrolase, EC 2.1.2.3, 3.5.4.10
   Water + IMP <=> 5-Formamido-1-(5-phospho-D-ribosyl)imidazole-4-carboxamide  (cytoplasm)
   Genes: ERR2221125.contigs.RAST.CDS.1792 and ERR2221125.contigs.RAST.CDS.1792
   Rhea 18448; KEGG R01127; MetaNetX MNXR100783

5. Glutamine Phosphoribosyldiphosphate Amidotransferase, EC 2.4.2.14
   L-glutamine + Water + 5-Phospho-alpha-D-ribose 1-diphosphate => L-glutamate + Diphosphate + 5-Phospho-beta-D-ribosylamine  (cytoplasm)
   Genes: ERR2221125.contigs.RAST.CDS.1795
   Rhea 14908; KEGG R01072; MetaNetX MNXR100287

6. phosphoribosylglycinamide synthetase, EC 6.3.4.13
   ATP + Glycine + 5-Phospho-beta-D-ribosylamine => ADP + N1-(5-Phospho-D-ribosyl)glycinamide + proton + hydrogenphosphate  (cytoplasm)
   Genes: ERR2221125.contigs.RAST.CDS.1791
   MetaNetX MNXR69784

7. phosphoribosylglycinamide formyltransferase, irreversible, EC 2.1.2.2
   10-Formyltetrahydrofolate + N1-(5-Phospho-D-ribosyl)glycinamide => N2-Formyl-N1-(5-phospho-D-ribosyl)glycinamide + proton + 5,6,7,8-Tetrahydrofolate  (cytoplasm)
   Genes: ERR2221125.contigs.RAST.CDS.1793
   MetaNetX MNXR2551

8. Phosphoribosylformylglycinamidine Synthase, EC 6.3.5.3
   ATP + N2-Formyl-N1-(5-phospho-D-ribosyl)glycinamide + L-glutamine + Water => ADP + 2-(Formamido)-N1-(5-phospho-D-ribosyl)acetamidine + L-glutamate + proton + hydrogenphosphate  (cytoplasm)
   Genes: ERR2221125.contigs.RAST.CDS.1796 and ERR2221125.contigs.RAST.CDS.1798 and ERR2221125.contigs.RAST.CDS.1797
   MetaNetX MNXR103165

9. phosphoribosylaminoimidazole synthase, EC 6.3.3.1
   ATP + 2-(Formamido)-N1-(5-phospho-D-ribosyl)acetamidine => ADP + 5-amino-1-(5-phospho-D-ribosyl)imidazole + 2 proton + hydrogenphosphate  (cytoplasm)
   Genes: ERR2221125.contigs.RAST.CDS.1794
   MetaNetX MNXR103157

10. Phosphoribosylaminoimidazole carboxylase, EC 4.1.1.21
   5-amino-1-(5-phospho-D-ribosyl)imidazole + ATP + Bicarbonate => 5-amino-1-(5-phospho-D-ribosyl)imidazole-4-carboxylate + ADP + proton + hydrogenphosphate  (cytoplasm)
   Genes: ERR2221125.contigs.RAST.CDS.1802 and (ERR2221125.contigs.RAST.CDS.1801 or ERR2221125.contigs.RAST.CDS.801)
   MetaNetX MNXR79878

11. phosphoribosylaminoimidazolesuccinocarboxamide synthase, EC 6.3.2.6
   5-amino-1-(5-phospho-D-ribosyl)imidazole-4-carboxylate + L-aspartate + ATP => (S)-2-[5-Amino-1-(5-phospho-D-ribosyl)imidazole-4-carboxamido]succinate + ADP + proton + hydrogenphosphate  (cytoplasm)
   Genes: ERR2221125.contigs.RAST.CDS.1799
   MetaNetX MNXR103158

Genes: ERR2221125.contigs.RAST.CDS.1800, ERR2221125.contigs.RAST.CDS.1792, ERR2221125.contigs.RAST.CDS.1802, ERR2221125.contigs.RAST.CDS.1801, ERR2221125.contigs.RAST.CDS.801, ERR2221125.contigs.RAST.CDS.1793, ERR2221125.contigs.RAST.CDS.1795, ERR2221125.contigs.RAST.CDS.1791, ERR2221125.contigs.RAST.CDS.1794, ERR2221125.contigs.RAST.CDS.1799, ERR2221125.contigs.RAST.CDS.1796, ERR2221125.contigs.RAST.CDS.1798, ERR2221125.contigs.RAST.CDS.1797